Organism: Schizosaccharomyces pombe

Inferred computationally, by protein orthology, from the curated human pathway; names of forms and residue numbers follow that pathway's proteins.

Steps in order:

Reaction 1: Hypophosphorylation of RNA Pol II CTD by FCP1P protein
Inputs: fcp1 + capped pre-mRNA:CBC:RNA Pol II (phosphorylated) complex + TFIIH
Outputs: RNA Pol II (hypophosphorylated):capped pre-mRNA complex + TFIIH
Takes place in: nucleoplasm
Enzyme or catalyst: fcp1, phosphoprotein phosphatase activity (EC 3.1.3.55)
Where:
  capped pre-mRNA:CBC:RNA Pol II (phosphorylated) complex = complex of RNA Polymerase II (phosphorylated):TFIIF:capped pre-mRNA, Cap Binding Complex (CBC)
  RNA Polymerase II (phosphorylated):TFIIF:capped pre-mRNA = complex of capped pre-mRNA, RNA polymerase II (phosphorylated):TFIIF complex
  RNA polymerase II (phosphorylated):TFIIF complex = complex of TFIIF, RNA Polymerase II holoenzyme complex (phosphorylated)
  TFIIF = complex of tfg2, tfg1
  RNA Polymerase II holoenzyme complex (phosphorylated) = complex of p-S5(CTD)-POLR2A (rpb1), rpb8, rpb5, rpb3, rpb6, rpb4, POLR2I (rpb9), rpb7, POLR2K (rpc10), POLR2L (rpb10), rpb11, POLR2B (rpb2)
  p-S5(CTD)-POLR2A (rpb1): with O-phospho-L-serine at 1843, O-phospho-L-serine at 1850, O-phospho-L-serine at 1857, O-phospho-L-serine at 1864, O-phospho-L-serine at 1871, O-phospho-L-serine at 1878, O-phospho-L-serine at 1892, O-phospho-L-serine at 1899, O-phospho-L-serine at 1906, O-phospho-L-serine at 1913, O-phospho-L-serine at 1920, O-phospho-L-serine at 1927, O-phospho-L-serine at 1934
  Cap Binding Complex (CBC) = complex of NCBP2 (cbc2), cbc1
  TFIIH = complex of ERCC3 (ptr8), tfb4, tfb1, tfb5, ssl1, CAK, ERCC2 (rad15), tfb2
  CAK = complex of mcs2, pmh1, CDK7 (crk1)
  RNA Pol II (hypophosphorylated):capped pre-mRNA complex = complex of capped pre-mRNA, RNA Polymerase II holoenzyme complex (hypophosphorylated):TFIIF complex, fcp1, Cap Binding Complex (CBC)
  RNA Polymerase II holoenzyme complex (hypophosphorylated):TFIIF complex = complex of rpb8, p-S5(CTD)-POLR2A (rpb1), rpb4, POLR2I (rpb9), POLR2L (rpb10), POLR2K (rpc10), TFIIF, rpb5, rpb6, rpb3, rpb7, rpb11, POLR2B (rpb2)
References, PMID: 9765293, 12370301
Follows, from another pathway: Recognition and binding of the mRNA cap by the cap-binding complex
Leads to: step 2

Reaction 2: DSIF complex binds to RNA Pol II (hypophosphorylated)
Inputs: RNA Pol II (hypophosphorylated):capped pre-mRNA complex + DSIF complex
Outputs: RNA Pol II (hypophosphorylated) complex bound to DSIF protein
Takes place in: nucleoplasm
Where:
  DSIF complex = complex of phospho-spt5, spt4
  phospho-spt5: with phosphorylated residue
  RNA Pol II (hypophosphorylated) complex bound to DSIF protein = complex of RNA Pol II (hypophosphorylated):capped pre-mRNA complex, DSIF complex
References, PMID: 12653964, 9450929
Follows, from another pathway: Formation of DSIF complex

Genes (29): cbc1, cbc2, crk1, fcp1, mcs2, pmh1, ptr8, rad15, rpb1, rpb10, rpb11, rpb2, rpb3, rpb4, rpb5, rpb6, rpb7, rpb8, rpb9, rpc10, spt4, spt5, ssl1, tfb1, tfb2, tfb4, tfb5, tfg1, tfg2

Pathway: Formation of the Early Elongation Complex
Reactome R-SPO-113418; GO: transcription elongation by RNA polymerase II (GO:0006368)

Part of: RNA Polymerase II Transcription Elongation

References, PMID: 11940650, 10916156